Phytohormone action > gibberellin > transport > multi-functional transporter (NPF3.1)
Trochodendron aralioides, MapMan bin assignment (PLAZA 5.0)

Identifier: 11.6.4.1
Parent bin: Phytohormone action > gibberellin > transport

Genes assigned to this bin (1):
- TAR374G0300
